Organism: Quercus lobata
Source: ValleyoakCyc enzyme list, placed on PMN pathways by enzyme name (computationally predicted pathway/genome database)

Reaction steps:
1. UDP-α-D-glucose + cyanidin-3-O-β-D-glucoside => cyanidin 3-O-sophoroside + UDP (EC 2.4.1)
   enzyme: anthocyanidin 3-O-glucoside 2''-O-glucosyltransferase, encoded by QL04P045648, QL04P047806, QL08P040893, QL08P040908, QL08P040922, QL10P014021, QL10P014029, QL10P014041
2. UDP-α-D-glucose + pelargonidin-3-O-β-D-glucoside => pelargonidin 3-O-sophoroside + UDP + H+ (EC 2.4.1.-)
   enzyme: anthocyanidin 3-O-glucoside 2''-O-glucosyltransferase, encoded by QL04P045648, QL04P047806, QL08P040893, QL08P040908, QL08P040922, QL10P014021, QL10P014029, QL10P014041
3. UDP-α-D-glucose + delphinidin-3-O-β-D-glucoside => delphinidin 3-O-sophoroside + UDP (EC 2.4.1.-)
   enzyme: anthocyanidin 3-O-glucoside 2''-O-glucosyltransferase, encoded by QL04P045648, QL04P047806, QL08P040893, QL08P040908, QL08P040922, QL10P014021, QL10P014029, QL10P014041

Genes (8): QL04P045648, QL04P047806, QL08P040893, QL08P040908, QL08P040922, QL10P014021, QL10P014029, QL10P014041

This is the pathway anthocyanidin sophoroside metabolism

Identifier: PWY-5286
Pathway class: Anthocyanin Biosynthesis; Metabolic Clusters
Linked pathways: delphinidin-3-O-β-D-glucoside -> anthocyanin biosynthesis (delphinidin 3-O-glucoside)
Expected taxonomic range: Magnoliopsida
Expected taxonomic range: Magnoliopsida
References: PMID 11557083, 15577190, 1367882, 7763602, 16045946, 7492373, 8722091, 12031427, 15842621, 11308352, 10227139, 11515552, 11421075, 14581624

Summary (from the reference record of this pathway):
General background: Diverse structures of anthocyanins significantly contribute to flower color, an important floricultural trait in ornamental plants. The 3-O-glucosylated anthocyanins represent the first stable molecules which are further decorated through glycosylation, acylation and methylation involved in fine adjustment and color variation and stabilization. Antocyanidins often occur as sophoroside, i.e. a diglucoside that consists of glucose attached to the 2''-O-position of the 3-O-glucose moiety of anthocyanidins. Such sophoroside, frequently acylated and methylated, are widely found in such plant families as Lamiacea [PMID 11557083], Convolvulaceae [PMID 15577190] [PMID 1367882] [PMID 7763602] [PMID 7492373] [PMID 16045946] and Ranunculacea [PMID 8722091] [PMID 12031427]. The anthocyanidin that confers the bright blue color to Ipomoea nil (a member of the Convolvulacea) is a sophoroside that forms a complex with several caffeoyl residues, known as Heavenly Blue Antocyanin (HBA). Reddish-brown flowers of dusky mutants of Ipomoea nil contain Wedding Bells Anthocyanin (WBA) representing the most favorite flower hue for Japanese floriculturists [PMID 15842621]. Anthocyanidin sophoroside and their derivatives have been demonstrated to exhibit a strong inhibition of maltase when subjected to an α-glucosidase (AGH) inhibitory assay. Acylation of the anthocyanidin sophoroside increased the inhibitory action substantially [PMID 11308352]. Acylation as a promoting agent has also been shown for the antimutagenicity effect against Salmonella typhimurium TA 98 caused by anthocyanidin sophoroside [PMID 10227139] [PMID 11515552]. Although anthocyanidin sophoroside and derivatives are induced by UV-B (290-320 nm) and act as protectants UV-A irradiation (320-400 nm) produces a down regulation of those anthocyanins implying complex interactions between UVA and UVB responses that remain to be addressed [PMID 11421075]. About the pathway: The crucial step in the formation of anthocyanidin sophoroside as precursors for HBA and WBA in Ipomoea is catalyzed by the anthocyanidin 3-O-glucoside 2-O''-glucosyltransferase (3GGT). The enzyme adds glucose to anthocyanidin 3-glucosides at the 2''-O-position of the glucose moiety forming the corresponding sophorosides. Although the enzyme accepts all three major anthocyanidin 3-O-glucoside, anthocyanidin 3,5-diglucoside are not suitable substrates for the 3GGT [PMID 15842621]. The reddish-brown hue of the flowers (WBA) in mutants of Ipomoea is based on pelargonidin- based anthocyanins whereas the blue flower color (HBA) in this plant has been synthesized from cyanidin-based anthocyanins. It has been found that all the mutants are deficient in a gene that encodes flavonoid 3'-hydroxylase (compare leucopelargonidin and leucocyanidin biosynthesis), involved in the earlier steps towards the biosynthesis of anthocyanins [PMID 14581624].
